Pathway: Taurine and hypotaurine metabolism - Sphingomonas taxi
KEGG pathway stax00430
Organism: Sphingomonas taxi (Prokaryotes > Bacteria > Alphaproteobacteria > Sphingomonas)
Derived from the reference map by orthology, which does not show that the pathway is active here.
Class: Metabolism > Metabolism of other amino acids

[Reactions]
Acetyl phosphate <=> Acetate. ATP + Acetate <=> ADP + Acetyl phosphate (R00315, EC 2.7.2.1). Catalysed by acetate kinase: MC45_00095.
L-Glutamate => 2-Oxoglutarate. L-Glutamate + NAD+ + H2O <=> 2-Oxoglutarate + Ammonia + NADH + H+ (R00243, EC 1.4.1.2). Catalysed by glutamate dehydrogenase: MC45_08955.
Taurine => 5-L-Glutamyl-taurine. (5-L-Glutamyl)-peptide + Taurine <=> Peptide + 5-L-Glutamyl-taurine (R01687, EC 2.3.2.2). Catalysed by gamma-glutamyltranspeptidase / glutathione hydrolase: MC45_07680.
L-Alanine <=> Pyruvate. L-Alanine + NAD+ + H2O <=> Pyruvate + Ammonia + NADH + H+ (R00396, EC 1.4.1.1). Catalysed by alanine dehydrogenase: MC45_03885.

[Compounds on the reference map, across all species]
Pyruvate; Acetyl-CoA; L-Glutamate; 2-Oxoglutarate; Acetate; L-Alanine; Acetaldehyde; Sulfite; L-Cysteine; Acetyl phosphate; Taurine; L-Cysteate; Hypotaurine; Sulfoacetaldehyde; 3-Sulfino-L-alanine; Cysteamine; Taurocyamine; N-Phosphotaurocyamine; Taurocholate; 2-Hydroxyethanesulfonate; 5-L-Glutamyl-taurine; Aminoacetaldehyde; Sulfoacetate; Sulfoacetyl-CoA

[Related pathways]
Cysteine and methionine metabolism; Cyanoamino acid metabolism; Glutathione metabolism; Pyruvate metabolism; Sulfur metabolism
